1,4-dihydroxy-2-naphthoate biosynthesis in Pandoraea horticolens

Class: Quinol/quinone metabolism. Proteins placed by automatic annotation (unreviewed entries).

Sub-pathway: 1,4-dihydroxy-2-naphthoate from chorismate
Step 6 of 7: 1,4-dihydroxy-2-naphthoyl-CoA synthase (EC 4.1.3.36). Genes: menB (PHO31112_01681, A0A5E4TYF1)
  2-succinylbenzoyl-CoA + H(+) = 1,4-dihydroxy-2-naphthoyl-CoA + H2O [RHEA:26562]
